Aminobenzoate degradation - Streptomyces violaceoruber
KEGG pathway svu00627
Organism: Streptomyces violaceoruber (Prokaryotes > Bacteria > Actinomycetota > Streptomyces)
Genes are placed on KEGG's reference pathway by orthology. The organism may not use every step.
Class: Metabolism > Xenobiotics biodegradation and metabolism

[Reactions]
Anthranilate => Anthraniloyl-CoA. ATP + Anthranilate + CoA <=> AMP + Diphosphate + Anthraniloyl-CoA (R00982, EC 6.2.1.32). Catalysed by 2-aminobenzoate-CoA ligase: B1H20_28110.
Anthraniloyl-CoA => 2-Amino-5-oxocyclohex-1-enecarbonyl-CoA. Anthraniloyl-CoA + Oxygen + 2 NADH + 2 H+ <=> 2-Amino-5-oxocyclohex-1-enecarbonyl-CoA + H2O + 2 NAD+ (R03998, EC 1.14.13.40). Catalysed by anthraniloyl-CoA monooxygenase: B1H20_28090.
Anthraniloyl-CoA => 2-Amino-5-oxocyclohex-1-enecarbonyl-CoA. Anthraniloyl-CoA + Oxygen + 2 NADPH + 2 H+ <=> 2-Amino-5-oxocyclohex-1-enecarbonyl-CoA + H2O + 2 NADP+ (R03999, EC 1.14.13.40). Catalysed by anthraniloyl-CoA monooxygenase: B1H20_28090.
Benzoyl phosphate => Benzoate. Benzoyl phosphate + H2O <=> Benzoate + Orthophosphate (R01421, EC 3.6.1.7). Catalysed by acylphosphatase: B1H20_26540.
Phenol => 4-Hydroxybenzoate. 4-Hydroxybenzoate <=> Phenol + CO2 (R01238, EC 4.1.1.61). Catalysed by flavin prenyltransferase: B1H20_13875.
Crotonoyl-CoA => (S)-3-Hydroxybutanoyl-CoA. (S)-3-Hydroxybutanoyl-CoA <=> Crotonoyl-CoA + H2O (R03026, EC 4.2.1.17). Catalysed by enoyl-CoA hydratase: B1H20_25660, B1H20_30100.
Benzamide => Benzoate. Benzamide + H2O <=> Benzoate + Ammonia (R05590, EC 3.5.1.4). Catalysed by amidase: B1H20_02780, B1H20_18905, B1H20_23890, B1H20_28340, B1H20_30070.

[Other genes on the map]
B1H20_31965: phenolic acid decarboxylase subunit
